Putrescine biosynthesis I

Organism: Solanum lycopersicum
Source: Plant Reactome R-SLY-1119447; GO: obsolete putrescine biosynthetic process from arginine (GO:0033388)

Inferred computationally, by protein orthology, from the curated rice pathway; names of forms and residue numbers follow that pathway's proteins.

Part of: Amine and polyamine biosynthesis

Steps:

Reaction 1: Arginine decarboxylase
Reaction: L-Arg -> CO2 + AGM
Takes place in: cytosol
Enzyme or catalyst: Homologues of pyridoxal-dependent decarboxylase protein (LOC_OS06G04070.1), arginine decarboxylase activity (EC 4.1.1.19)
Where:
  L-Arg = L-argininium(1+)
  AGM = agmatinium(2+)
  Homologues of pyridoxal-dependent decarboxylase protein (LOC_OS06G04070.1) = any of ADC, adc1
Leads on, in another pathway, to: Agmatine deiminase (in Putrescine biosynthesis II)

Participating genes (2): ADC, adc1